MapMan bin: Protein homeostasis > protein quality control > smallHsp holdase chaperone activities > class-ER protein
Species: Allium sativum
Database: MapMan bin assignment (PLAZA 5.0)
Identifier: 19.1.8.12
Parent bin: Protein homeostasis > protein quality control > smallHsp holdase chaperone activities

Genes assigned to this bin (3):
- Asa6G00868
- Asa6G00869
- Asa6G00885
